One subsystem of EMBL GEMs Tenacibaculum dicentrarchi AY7486TD, a genome-scale metabolic model of Tenacibaculum dicentrarchi AY7486TD: 13 reactions and 18 genes.
The model file names no subsystems; reactions are grouped by the subsystem or pathway that their identifiers have in BiGG, VMH, KEGG or MetaCyc, so a group may be only a fragment of its pathway.

1. Alanyl aminopeptidase (cys-gly), EC 3.4.13.18
   Cys-Gly + H2O => L-Cysteine + Glycine  (cytosol)
   Genes: WP_058884564.1 or WP_058884744.1 or WP_058884794.1

2. Cysteine synthase  Thiosulfate, EC 2.5.1.47, 2.5.1.49, 4.2.99.8
   O-Acetyl-L-serine + Reduced thioredoxin + Thiosulfate <=> Acetate + L-Cysteine + H+ + Sulfite + Oxidized thioredoxin  (cytosol)

3. Cysteine Desulfhydrase, EC 4.4.1.8
   L-Cysteine + H2O => Hydrogen sulfide + Ammonium + Pyruvate  (cytosol)
   Genes: WP_058885756.1 or WP_083501061.1

4. Cysteine synthase, EC 2.5.1.65
   O-Acetyl-L-serine + Hydrogen sulfide => Acetate + L-Cysteine + H+  (cytosol)
   Genes: WP_058884918.1 or WP_058884928.1

5. Cysteine transaminase, EC 2.6.1.3
   2-Oxoglutarate + L-Cysteine <=> L-Glutamate + Mercaptopyruvate  (cytosol)
   Genes: WP_058884337.1

6. Sulfite reductase  NADPH2, EC 1.8.1.2
   5 H+ + 3 Nicotinamide adenine dinucleotide phosphate - reduced + Sulfite => 3 H2O + Hydrogen sulfide + 3 Nicotinamide adenine dinucleotide phosphate  (cytosol)
   Genes: WP_058884538.1

7. Sulfate adenyltransferase, EC 2.7.7.4
   ATP + GTP + H2O + Sulfate => Adenosine 5'-phosphosulfate + GDP + Phosphate + Diphosphate  (cytosol)
   Genes: WP_058885601.1 or (WP_058884922.1 and WP_083501062.1)

8. Adenylyl-sulfate kinase, EC 2.7.1.25
   Adenosine 5'-phosphosulfate + ATP => ADP + H+ + 3'-Phosphoadenylyl sulfate  (cytosol)
   Genes: WP_058886198.1 or (WP_058884922.1 and WP_083501062.1)

9. Phosphoadenylyl-sulfate reductase (thioredoxin), EC 1.8.4.8
   3'-Phosphoadenylyl sulfate + Reduced thioredoxin => 2 H+ + Adenosine 3',5'-bisphosphate + Sulfite + Oxidized thioredoxin  (cytosol)
   Genes: trxA or WP_058886248.1 or (trxA and WP_058886248.1) or (WP_058886172.1 and WP_058886248.1)

10. 3',5'-bisphosphate nucleotidase, EC 3.1.3.7
   H2O + Adenosine 3',5'-bisphosphate => AMP + Phosphate  (cytosol)
   Genes: WP_058885820.1

11. Serine O-acetyltransferase, EC 2.3.1.30
   Acetyl-CoA + L-Serine <=> O-Acetyl-L-serine + Coenzyme A  (cytosol)
   Genes: WP_058884927.1

12. O-acetyl-L-serine sulfhydrylase, EC 2.5.1.47
   O-Acetyl-L-serine + Thiosulfate => Acetate + S-Sulfo-L-cysteine  (cytosol)
   Genes: WP_058884928.1

13. S-sulfo-L-cysteine sulfite lyase
   2 Reduced glutathione + S-Sulfo-L-cysteine => L-Cysteine + Oxidized glutathione + H+ + Sulfite  (cytosol)

Genes: WP_058886198.1, WP_058884922.1, WP_083501062.1, WP_058884564.1, WP_058884744.1, WP_058884794.1, WP_058885820.1, WP_058885756.1, WP_083501061.1, WP_058884918.1, WP_058884928.1, WP_058884337.1, trxA, WP_058886248.1, WP_058886172.1, WP_058885601.1, WP_058884927.1, WP_058884538.1

Subsystem: Cysteine Metabolism